# RNA processing > RNA surveillance > mRNA deadenylation-dependent decay > exoribonuclease (XRN4)

Organism: Ceratophyllum demersum
Source: MapMan bin assignment (PLAZA 5.0)

Genes assigned to this bin (1):
- CDE04G2849

Identifier: 16.4.2.3
Parent bin: RNA processing > RNA surveillance > mRNA deadenylation-dependent decay
